Vitamin B6 metabolism in Johnevansia muelleri (SeqCode)
Subsystem of KBase model GCF_000953435.1, a genome-scale metabolic model of Johnevansia muelleri (SeqCode). It holds 6 reactions and 2 genes.
The model file names no subsystems; reactions are grouped by the subsystem or pathway that their identifiers have in BiGG, VMH, KEGG or MetaCyc, so a group may be only a fragment of its pathway.

1. D-erythrose 4-phosphate:NAD+ oxidoreductase, EC 1.2.1.72
   H2O + NAD + D-Erythrose4-phosphate -> NADH + 2 H+ + 4-Phosphoerythronate  (cytosol)
   Genes: CEM_RS00800

2. O-Phospho-4-hydroxy-L-threonine phospho-lyase (adding water), EC 4.2.3.1
   H2O + 4-(Phosphonooxy)-threonine -> Phosphate + 4-Hydroxy-L-threonine  (cytosol)
   Genes: CEM_RS00125

3. Pyridoxamine:oxaloacetate aminotransferase, EC 2.6.1.31
   Oxaloacetate + PM -> L-Aspartate + Pyridoxal  (cytosol)

4. Pyridoxamine:pyruvate aminotransferase, EC 2.6.1.30
   Pyruvate + PM -> L-Alanine + Pyridoxal  (cytosol)

5. pyridoxamine:2-oxoglutarate aminotransferase, EC 2.6.1.54
   2-Oxoglutarate + PM -> D-Glutamate + Pyridoxal  (cytosol)

6. Pyridoxal 5-phosphate synthase
   L-Glutamine + Glyceraldehyde3-phosphate + D-Ribulose5-phosphate -> 3 H2O + Phosphate + Pyridoxal phosphate + L-Glutamate + H+  (cytosol)

Genes: CEM_RS00800, CEM_RS00125